Gluconeogenesis in Thermoflavimicrobium dichotomicum

Class: Carbohydrate biosynthesis. Proteins placed by automatic annotation (unreviewed entries).

Member: triose-phosphate isomerase (EC 5.3.1.1). Genes: tpiA (SAMN05421852_101167, A0A1I3JR33)
  D-glyceraldehyde 3-phosphate = dihydroxyacetone phosphate [RHEA:18585]
Member: phosphoenolpyruvate carboxykinase (ATP) (EC 4.1.1.49). Genes: pckA (SAMN05421852_11073, A0A1I3RKY5)
  oxaloacetate + ATP = phosphoenolpyruvate + ADP + CO2 [RHEA:18617]
Member: L-serine ammonia-lyase (EC 4.3.1.17). Genes: SAMN05421852_11427 (A0A1I3STH2)
  L-serine = pyruvate + NH4(+) [RHEA:19169]
